AGORA2 Faecalibacterium prausnitzii ERR2221188: Plant polysaccharide degradation
Organism: Faecalibacterium prausnitzii ERR2221188
7 reactions and 3 genes.

1. Beta-2-1 fructan degradation, extracellular, EC 3.2.1.65
   2 Water + Kestose (2 fru, 1 glc inulin-type fructo-oligosaccharide) -> 2 D-Fructose + D-glucose  (extracellular space)

2. Beta-2-1 fructan degradation, extracellular, EC 3.2.1.65
   4 Water + Kestopentaose (4 fru, 1 glc inulin-type fructo-oligosaccharide) -> 4 D-Fructose + D-glucose  (extracellular space)

3. Beta-2-1 fructan degradation, extracellular, EC 3.2.1.65
   3 Water + Kestotetraose (3 fru, 1 glc inulin-type fructo-oligosaccharide) -> 3 D-Fructose + D-glucose  (extracellular space)

4. a-galactosidase (stachyose), EC 3.2.1.22
   Water + Stachyose <-> D-Galactose + Raffinose  (cytosol)
   Genes: ERR2221188.contigs.RAST.CDS.1030 or ERR2221188.contigs.RAST.CDS.1603

5. Raffinose galactohydrolase, EC 3.2.1.22
   Water + Raffinose -> D-Galactose + Sucrose  (cytosol)
   Genes: ERR2221188.contigs.RAST.CDS.1030 or ERR2221188.contigs.RAST.CDS.1603

6. raffinose hydrolyzing enzyme, EC 3.2.1.26
   Water + Raffinose -> D-Fructose + Melibiose  (cytosol)
   Genes: ERR2221188.contigs.RAST.CDS.498

7. a-galactosidase (melibiose), EC 3.2.1.22
   Water + Melibiose -> D-Galactose + D-glucose  (cytosol)
   Genes: ERR2221188.contigs.RAST.CDS.1603 or ERR2221188.contigs.RAST.CDS.1030

Genes: ERR2221188.contigs.RAST.CDS.1603, ERR2221188.contigs.RAST.CDS.1030, ERR2221188.contigs.RAST.CDS.498